Tetrahydrofolate interconversion in Kocuria varians

Class: One-carbon metabolism. Proteins placed by automatic annotation (unreviewed entries).

Member: glycine hydroxymethyltransferase (EC 2.1.2.1). Genes: glyA (KVA01_05270, A0A4Y4D1Y1), glyA1 (CIB50_0001296, A0A7D7L2V5)
  (6R)-5,10-methylene-5,6,7,8-tetrahydrofolate + glycine + H2O = (6S)-5,6,7,8-tetrahydrofolate + L-serine [RHEA:15481]
Member: methylenetetrahydrofolate reductase (NADH) (EC 1.5.1.54); methylenetetrahydrofolate reductase [NAD(P)H] (EC 1.5.1.20). Genes: KVA01_22990 (A0A4Y4D8T2), metF (CIB50_0000952, A0A7D7KY44)
  (6S)-5-methyl-5,6,7,8-tetrahydrofolate + NAD(+) = (6R)-5,10-methylene-5,6,7,8-tetrahydrofolate + NADH + H(+) [RHEA:19821]
Member: methylenetetrahydrofolate dehydrogenase (NADP(+)) (EC 1.5.1.5); methenyltetrahydrofolate cyclohydrolase (EC 3.5.4.9). Genes: folD (KVA01_05260, A0A4Y4CZQ9), folD (CIB50_0001297, A0A7D7KYY3)
  (6R)-5,10-methylene-5,6,7,8-tetrahydrofolate + NADP(+) = (6R)-5,10-methenyltetrahydrofolate + NADPH [RHEA:22812]
  (6R)-5,10-methenyltetrahydrofolate + H2O = (6R)-10-formyltetrahydrofolate + H(+) [RHEA:23700]
